Pyrimidine salvage in Denitrobacterium detoxificans NPOH1

Genome GCF_001643775.1 (Actinomycetota); 3 of 11 orthologous groups present.

- SsnA, Cytosine deaminase (COG0402; EC 3.5.4.1): AAY81_RS01550 (WP_066660562.1, 457 aa), AAY81_RS09625 (WP_240480588.1, 437 aa)
  cytosine + H2O + H(+) = uracil + NH4(+)
- Upp, Uracil phosphoribosyltransferase (COG0035; EC 2.4.2.9): AAY81_RS08175 (WP_066663794.1, 217 aa)
  UMP + diphosphate = 5-phospho-alpha-D-ribose 1-diphosphate + uracil
- PyrR, Uracil phosphoribosyltransferase (COG2065; EC 2.4.2.9): AAY81_RS06060 (WP_066662683.1, 196 aa)
  UMP + diphosphate = 5-phospho-alpha-D-ribose 1-diphosphate + uracil
Not found in this genome: Cdd (COG0295), Udk (COG0572), DeoA (COG0213), NrdB (COG0208), NrdA (COG0209), Tdk (COG1435), Udp (COG2820), URH1 (COG1957)
